Organism: Anopheles gambiae. Proteins placed by automatic annotation (unreviewed entries).

Sub-pathway: myo-inositol from D-glucose 6-phosphate
Step 1 of 2: inositol-3-phosphate synthase (EC 5.5.1.4). Genes: AGAP011830 (A0A1S4H8L9)
  D-glucose 6-phosphate = 1D-myo-inositol 3-phosphate [RHEA:10716]
Step 2 of 2: inositol-phosphate phosphatase (EC 3.1.3.25). Genes: 1277154 (Q7PNQ6), AGAP010463 (A0A1S4H441)
  a myo-inositol phosphate + H2O = myo-inositol + phosphate [RHEA:24056]

Pathway: myo-inositol biosynthesis (polyol metabolism) in Anopheles gambiae.
